Organism: Peptoclostridium acidaminophilum DSM 3953. Proteins placed by automatic annotation (unreviewed entries).

Sub-pathway: XMP from IMP
Step 1 of 1: IMP dehydrogenase (EC 1.1.1.205). Genes: guaB (EAL2_c17430, W8TGS7)
  IMP + NAD(+) + H2O = XMP + NADH + H(+) [RHEA:11708]

Pathway: XMP biosynthesis via de novo pathway (purine metabolism) in Peptoclostridium acidaminophilum DSM 3953.
